S-adenosyl-L-methionine biosynthesis in Spiroplasma turonicum

Class: Amino-acid biosynthesis. Proteins placed by automatic annotation (unreviewed entries).

Sub-pathway: S-adenosyl-L-methionine from L-methionine
Step 1 of 1: methionine adenosyltransferase (EC 2.5.1.6). Genes: metK (STURON_00203, A0A0K1P5J6)
  L-methionine + ATP + H2O = S-adenosyl-L-methionine + phosphate + diphosphate [RHEA:21080]
